A KEGG organism pathway
Organism: Debaryomyces hansenii (Eukaryotes > Fungi > Ascomycetes > Pichiomycetes)
Genes are placed on KEGG's reference pathway by orthology. The organism may not use every step.

[Reactions]
  Phenylacetic acid => 2-Hydroxyphenylacetate. Phenylacetic acid + [Reduced NADPH---hemoprotein reductase] + Oxygen <=> 2-Hydroxyphenylacetate + [Oxidized NADPH---hemoprotein reductase] + H2O (R05487, EC 1.14.14.54). Catalysed by phenylacetate 2-hydroxylase: DEHA2D03168g.
  Phenylpyruvate <=> L-Phenylalanine. L-Phenylalanine + 2-Oxoglutarate <=> Phenylpyruvate + L-Glutamate (R00694, EC 2.6.1.1, 2.6.1.5, 2.6.1.57, 2.6.1.9). Catalysed by histidinol-phosphate aminotransferase: DEHA2F05742g; aromatic amino acid aminotransferase I / 2-aminoadipate transaminase: DEHA2A06886g; aspartate aminotransferase, cytoplasmic: DEHA2B02288g, DEHA2B03014g, DEHA2E03630g; aspartate aminotransferase, mitochondrial: DEHA2C05236g.
  Phenylpyruvate => 2-Hydroxyphenylacetate. Phenylpyruvate + Oxygen <=> 2-Hydroxyphenylacetate + CO2 (R01372, EC 1.13.11.27). Catalysed by 4-hydroxyphenylpyruvate dioxygenase: DEHA2F01892g.
  Phenylpyruvate => Phenylacetaldehyde. Phenylpyruvate <=> Phenylacetaldehyde + CO2 (R01377, EC 4.1.1.-). Catalysed by phenylpyruvate decarboxylase: DEHA2D10120g.
  2-Phenylacetamide => Phenylacetic acid. 2-Phenylacetamide + H2O <=> Phenylacetic acid + Ammonia (R02540, EC 3.5.1.4). Catalysed by amidase: DEHA2C03454g, DEHA2E05126g, DEHA2E23342g.
  Phenethylamine <=> Phenylacetaldehyde. Phenethylamine + Oxygen + H2O <=> Phenylacetaldehyde + Ammonia + Hydrogen peroxide (R02613, EC 1.4.3.21). Catalysed by primary-amine oxidase: DEHA2E02640g, DEHA2G05698g.

This pathway is Phenylalanine metabolism - Debaryomyces hansenii.
KEGG pathway dha00360
Class: Metabolism > Amino acid metabolism
